Organism: Arabis alpina
Source: PlantRegMap
Method: promoter motif matches that lie in conserved elements or pass the FunTFBS conservation filter

Targets with a functional binding site (FunTFBS) (403):
AALP_AA1G015300, AALP_AA1G018300, AALP_AA1G020000, AALP_AA1G021500, AALP_AA1G029200, AALP_AA1G030400, AALP_AA1G031000, AALP_AA1G049400, AALP_AA1G059400, AALP_AA1G066200, AALP_AA1G075900, AALP_AA1G084600, AALP_AA1G113900, AALP_AA1G115700, AALP_AA1G118200, AALP_AA1G123700, AALP_AA1G123800, AALP_AA1G154400, AALP_AA1G158800, AALP_AA1G167900, AALP_AA1G171600, AALP_AA1G171700, AALP_AA1G173700, AALP_AA1G174400, AALP_AA1G176100,
AALP_AA1G177200, AALP_AA1G189900, AALP_AA1G195800, AALP_AA1G200300, AALP_AA1G202300, AALP_AA1G205000, AALP_AA1G215200, AALP_AA1G252200, AALP_AA1G258100, AALP_AA1G258200, AALP_AA1G258500, AALP_AA1G267100, AALP_AA1G277600, AALP_AA1G279500, AALP_AA1G285200, AALP_AA1G306900, AALP_AA1G307500, AALP_AA1G311300, AALP_AA1G320300, AALP_AA1G324500, AALP_AA1G330200, AALP_AA1G333700, AALP_AA1G339000, AALP_AA1G342000, AALP_AA1G342100,
AALP_AA1G347600, AALP_AA2G008800, AALP_AA2G009700, AALP_AA2G011000, AALP_AA2G023900, AALP_AA2G025100, AALP_AA2G029300, AALP_AA2G061000, AALP_AA2G063000, AALP_AA2G065000, AALP_AA2G071300, AALP_AA2G074800, AALP_AA2G076500, AALP_AA2G097600, AALP_AA2G105400, AALP_AA2G116500, AALP_AA2G117200, AALP_AA2G121200, AALP_AA2G131400, AALP_AA2G145400, AALP_AA2G148900, AALP_AA2G149000, AALP_AA2G152000, AALP_AA2G177100, AALP_AA2G188600,
AALP_AA2G191600, AALP_AA2G195200, AALP_AA2G199000, AALP_AA2G201900, AALP_AA2G213100, AALP_AA2G234700, AALP_AA2G235800, AALP_AA2G241900, AALP_AA2G243900, AALP_AA2G248800, AALP_AA2G249000, AALP_AA2G249200, AALP_AA2G257200, AALP_AA2G260700, AALP_AA3G006900, AALP_AA3G007800, AALP_AA3G009700, AALP_AA3G010900, AALP_AA3G022300, AALP_AA3G029800, AALP_AA3G039000, AALP_AA3G039100, AALP_AA3G042600, AALP_AA3G048500, AALP_AA3G052700,
AALP_AA3G058200, AALP_AA3G058500, AALP_AA3G066900, AALP_AA3G067000, AALP_AA3G077700, AALP_AA3G083900, AALP_AA3G086300, AALP_AA3G092000, AALP_AA3G092800, AALP_AA3G098000, AALP_AA3G100500, AALP_AA3G103400, AALP_AA3G103500, AALP_AA3G104000, AALP_AA3G104100, AALP_AA3G123900, AALP_AA3G128900, AALP_AA3G135100, AALP_AA3G151100, AALP_AA3G160300, AALP_AA3G162700, AALP_AA3G162800, AALP_AA3G165200, AALP_AA3G192600, AALP_AA3G192700,
AALP_AA3G196500, AALP_AA3G213100, AALP_AA3G218800, AALP_AA3G223900, AALP_AA3G237000, AALP_AA3G242300, AALP_AA3G242400, AALP_AA3G244800, AALP_AA3G252700, AALP_AA3G270400, AALP_AA3G283700, AALP_AA3G286400, AALP_AA3G289600, AALP_AA3G293600, AALP_AA3G318600, AALP_AA3G370200, AALP_AA3G372700, AALP_AA4G001500, AALP_AA4G002100, AALP_AA4G006500, AALP_AA4G025200, AALP_AA4G026700, AALP_AA4G041000, AALP_AA4G051300, AALP_AA4G056900,
AALP_AA4G059200, AALP_AA4G064000, AALP_AA4G071600, AALP_AA4G072300, AALP_AA4G086300, AALP_AA4G093200, AALP_AA4G097100, AALP_AA4G099600, AALP_AA4G120400, AALP_AA4G120500, AALP_AA4G152800, AALP_AA4G159100, AALP_AA4G160700, AALP_AA4G163800, AALP_AA4G168300, AALP_AA4G179700, AALP_AA4G185700, AALP_AA4G186500, AALP_AA4G189800, AALP_AA4G203900, AALP_AA4G204400, AALP_AA4G204500, AALP_AA4G220300, AALP_AA4G220500, AALP_AA4G220600,
AALP_AA4G238600, AALP_AA4G254200, AALP_AA4G258900, AALP_AA4G268500, AALP_AA4G272400, AALP_AA5G002300, AALP_AA5G003200, AALP_AA5G004000, AALP_AA5G004100, AALP_AA5G007200, AALP_AA5G012400, AALP_AA5G018400, AALP_AA5G023200, AALP_AA5G032700, AALP_AA5G033300, AALP_AA5G033900, AALP_AA5G034200, AALP_AA5G036000, AALP_AA5G042400, AALP_AA5G043000, AALP_AA5G062100, AALP_AA5G062500, AALP_AA5G068700, AALP_AA5G086100, AALP_AA5G091500,
AALP_AA5G097600, AALP_AA5G097800, AALP_AA5G100600, AALP_AA5G101800, AALP_AA5G121400, AALP_AA5G124000, AALP_AA5G124100, AALP_AA5G124600, AALP_AA5G134100, AALP_AA5G139700, AALP_AA5G146300, AALP_AA5G152500, AALP_AA5G158100, AALP_AA5G159200, AALP_AA5G161200, AALP_AA5G161300, AALP_AA5G165600, AALP_AA5G165700, AALP_AA5G165900, AALP_AA5G171700, AALP_AA5G172200, AALP_AA5G195500, AALP_AA5G199700, AALP_AA5G202300, AALP_AA5G212000,
AALP_AA5G212100, AALP_AA5G221600, AALP_AA5G225900, AALP_AA5G230400, AALP_AA5G234500, AALP_AA5G240400, AALP_AA5G247500, AALP_AA5G254400, AALP_AA5G258900, AALP_AA5G272600, AALP_AA5G279700, AALP_AA5G281500, AALP_AA5G285600, AALP_AA5G290600, AALP_AA6G014200, AALP_AA6G014800, AALP_AA6G020700, AALP_AA6G020800, AALP_AA6G025500, AALP_AA6G038700, AALP_AA6G049700, AALP_AA6G075000, AALP_AA6G080500, AALP_AA6G083400, AALP_AA6G096300,
AALP_AA6G111400, AALP_AA6G116200, AALP_AA6G118600, AALP_AA6G119200, AALP_AA6G136100, AALP_AA6G139100, AALP_AA6G156400, AALP_AA6G161200, AALP_AA6G173400, AALP_AA6G192800, AALP_AA6G197000, AALP_AA6G208600, AALP_AA6G208700, AALP_AA6G230800, AALP_AA6G251500, AALP_AA6G285500, AALP_AA6G291900, AALP_AA6G293300, AALP_AA6G299900, AALP_AA6G300000, AALP_AA6G303900, AALP_AA6G304000, AALP_AA6G312900, AALP_AA6G330600, AALP_AA7G003600,
AALP_AA7G003700, AALP_AA7G014200, AALP_AA7G036400, AALP_AA7G045500, AALP_AA7G047500, AALP_AA7G056800, AALP_AA7G075300, AALP_AA7G084500, AALP_AA7G085100, AALP_AA7G092700, AALP_AA7G093900, AALP_AA7G095700, AALP_AA7G098000, AALP_AA7G111600, AALP_AA7G125200, AALP_AA7G142100, AALP_AA7G146100, AALP_AA7G153100, AALP_AA7G156700, AALP_AA7G161600, AALP_AA7G163000, AALP_AA7G163100, AALP_AA7G164300, AALP_AA7G178600, AALP_AA7G182500,
AALP_AA7G200700, AALP_AA7G213800, AALP_AA7G229400, AALP_AA7G231900, AALP_AA7G237700, AALP_AA7G244700, AALP_AA7G253500, AALP_AA7G259900, AALP_AA8G003100, AALP_AA8G013900, AALP_AA8G031600, AALP_AA8G039600, AALP_AA8G048200, AALP_AA8G050500, AALP_AA8G052400, AALP_AA8G052700, AALP_AA8G061000, AALP_AA8G064600, AALP_AA8G081600, AALP_AA8G082700, AALP_AA8G087500, AALP_AA8G088600, AALP_AA8G090600, AALP_AA8G095400, AALP_AA8G101600,
AALP_AA8G102000, AALP_AA8G109100, AALP_AA8G124700, AALP_AA8G131100, AALP_AA8G138700, AALP_AA8G140400, AALP_AA8G140500, AALP_AA8G145700, AALP_AA8G149500, AALP_AA8G162900, AALP_AA8G182600, AALP_AA8G187500, AALP_AA8G188200, AALP_AA8G201300, AALP_AA8G203300, AALP_AA8G221500, AALP_AA8G244500, AALP_AA8G245300, AALP_AA8G253900, AALP_AA8G254000, AALP_AA8G257700, AALP_AA8G266700, AALP_AA8G271400, AALP_AA8G282000, AALP_AA8G283600,
AALP_AA8G285500, AALP_AA8G306300, AALP_AA8G316200, AALP_AA8G316800, AALP_AA8G317500, AALP_AA8G320800, AALP_AA8G321900, AALP_AA8G328000, AALP_AA8G340600, AALP_AA8G340900, AALP_AA8G346900, AALP_AA8G361800, AALP_AA8G365500, AALP_AA8G370900, AALP_AA8G372100, AALP_AA8G372200, AALP_AA8G374000, AALP_AA8G410200, AALP_AA8G432900, AALP_AA8G437300, AALP_AA8G439000, AALP_AA8G472400, AALP_AA8G485700, AALP_AA8G488700, AALP_AA8G496900,
AALP_AA8G497000, AALP_AA8G499900, AALP_AA8G502600, AALP_AA8G502700, AALP_AA8G503500, AALP_AA8G507300, AALP_AA8G511800, AALP_AA8G512500, AALP_AA8G514900, AALP_AAs39757U000300, AALP_AAs40503U000500, AALP_AAs41740U000200, AALP_AAs42443U000100, AALP_AAs47561U001000, AALP_AAs48252U001200, AALP_AAs55560U001500, AALP_AAs60498U000100, AALP_AAs61025U000300, AALP_AAs61625U000200, AALP_AAs62100U000100, AALP_AAs62920U000200, AALP_AAs64694U000300, AALP_AAs67487U000300, AALP_AAs68437U000400, AALP_AAs71535U000500,
AALP_AAs73268U000200, MLO, TOP6A

Targets with a motif in a conserved element (787):
AALP_AAs55026U000200, AALP_AAs74153U000100, AALP_AA5G107300, AALP_AA6G191500, AALP_AA1G229400, AALP_AA4G168900, GATA, AALP_AA5G082000, AALP_AA8G024000, AALP_AA5G101200, AALP_AA2G259500, AALP_AA8G199200, AALP_AA1G193600, AALP_AA5G025400, AALP_AA1G339600, AALP_AA7G041000, AALP_AA3G134100, AALP_AA3G107300, AALP_AA1G158200, AALP_AA4G228100, AALP_AA3G308900, AALP_AA7G149700, AALP_AA8G095700, AALP_AA1G332200, AALP_AA7G266400,
AALP_AA8G484800, AALP_AA1G014200, AALP_AA3G133100, AALP_AA6G142300, AALP_AA4G117900, AALP_AA8G198400, AALP_AA8G072000, AALP_AA1G347800, AALP_AA7G111300, AALP_AA6G061300, AALP_AAs63180U000500, AALP_AA7G241700, AALP_AA2G236900, AALP_AA1G154200, AALP_AA8G199800, AALP_AA1G055200, AALP_AA7G078500, AALP_AA4G198400, AALP_AA6G292800, AALP_AA3G155600, AALP_AA4G089300, AALP_AA5G040700, AALP_AA5G158500, AALP_AA3G263800, AALP_AA8G354800,
AALP_AA8G373300, AALP_AA8G179700, AALP_AA1G339500, AALP_AA8G132000, AALP_AA7G101200, AALP_AA8G423100, AALP_AA3G205200, AALP_AA7G247600, AALP_AA5G293500, AALP_AA3G301600, AALP_AA7G104000, AALP_AA8G471600, AALP_AA2G031400, AALP_AA3G206800, AALP_AA1G248800, AALP_AA6G208000, AALP_AA3G207400, AALP_AA3G099700, AALP_AA8G493100, AALP_AA3G337400, AALP_AA6G234100, AALP_AAs55493U000100, AALP_AA3G134800, AALP_AA3G349300, AALP_AA3G105800,
AALP_AA4G186200, AALP_AA6G232900, AALP_AA5G026500, AALP_AA6G119900, AALP_AA5G185300, AALP_AA1G264000, AALP_AA8G082300, AALP_AA6G011700, AALP_AA6G013400, AALP_AA2G149600, AALP_AA2G145500, AALP_AA5G132900, AALP_AA1G103400, AALP_AA7G042000, AALP_AA6G136600, AALP_AA6G157600, AALP_AA1G186900, AALP_AA8G310800, AALP_AA1G140400, AALP_AA1G034200, AALP_AA3G174800, AALP_AA8G515700, AALP_AA1G328600, AALP_AA5G292800, AALP_AA8G445800,
AALP_AA4G223100, AALP_AA1G130500, AALP_AA2G167200, AALP_AA8G355600, AALP_AA8G018100, AALP_AA1G329800, AALP_AA8G129500, AALP_AA7G207500, AALP_AA1G329900, AALP_AA4G160200, AALP_AA7G258900, AALP_AA3G170500, AALP_AA5G077400, AALP_AA6G202600, AALP_AA1G327600, AALP_AA1G338400, AALP_AA8G171600, AALP_AA6G042100, AALP_AA7G276000, AALP_AA1G307300, AALP_AA6G310000, AALP_AAs46970U000100, AALP_AA8G398100, AALP_AA7G107700, AALP_AA8G314300,
AALP_AA3G107000, AALP_AA3G170900, AALP_AA4G188400, AALP_AAs51321U000500, AALP_AA5G088900, AALP_AA1G321900, AALP_AA2G236700, AALP_AA1G017200, AALP_AA1G109200, AALP_AA5G226200, AALP_AA3G009400, AALP_AA5G210900, AALP_AA1G125800, AALP_AA8G288500, AALP_AA5G072100, AALP_AA4G235500, AALP_AA8G176600, AALP_AAs51970U000300, AALP_AA8G076100, AALP_AA8G199900, AALP_AA1G320200, AALP_AA8G118500, AALP_AA7G068200, AALP_AA7G043400, AALP_AA8G412600,
AALP_AA7G202400, AALP_AA8G479800, AALP_AA8G253400, AALP_AA3G336300, AALP_AA2G156500, AALP_AAs74715U000200, AALP_AA3G359200, AALP_AA8G387300, AALP_AA3G083200, AALP_AA5G114800, AALP_AAs62519U000200, AALP_AA7G232900, AALP_AA8G511300, AALP_AA3G051400, AALP_AA3G337000, AALP_AA4G029800, AALP_AA6G054000, AALP_AA7G020300, AALP_AAs45999U001000, AALP_AA1G282900, AALP_AA2G084000, AALP_AA1G168100, AALP_AA2G101000, AALP_AA5G077500, AALP_AA3G279500,
AALP_AA2G073500, AALP_AA3G128100, AALP_AA2G258200, AALP_AA7G102000, AALP_AA4G251100, AALP_AAs73517U000100, AALP_AA5G147000, AALP_AA4G147100, AALP_AA3G362300, AALP_AA6G038400, AALP_AA8G191100, AALP_AA8G031500, AALP_AA7G278000, AALP_AA3G102800, AALP_AA8G185600, AALP_AA8G316100, AALP_AA8G378200, AALP_AA2G085700, AALP_AA3G157400, AALP_AA2G263100, AALP_AA6G067100, LIP1, AALP_AA3G037300, AALP_AA8G308700, AALP_AA6G078400,
AALP_AA3G210100, AALP_AA3G244900, AALP_AA2G176000, AALP_AA3G114400, AALP_AA3G005900, AALP_AAs74153U000300, AALP_AAs58461U000100, AALP_AA8G444000, AALP_AA3G250500, AALP_AA8G156000, AALP_AA5G067700, AALP_AA8G422900, AALP_AA8G045600, AALP_AA3G133000, AALP_AA8G359500, AALP_AA5G276100, AALP_AA8G342300, AALP_AA4G236600, AALP_AA6G000700, AALP_AA8G463800, AALP_AA4G043500, AALP_AA4G032800, AALP_AA8G187300, AALP_AA1G071200, AALP_AA2G081300,
AALP_AA5G000300, AALP_AA1G108400, AALP_AA8G211100, AALP_AA5G101300, AALP_AA8G486300, AALP_AA5G215600, AALP_AA3G133200, AALP_AA2G095600, AALP_AA2G237000, AALP_AA4G146300, AALP_AA4G262400, AALP_AA1G008800, AALP_AA4G135800, AALP_AA4G012300, AALP_AA4G038600, AALP_AA3G357700, AALP_AA1G035000, AALP_AA3G377000, AALP_AA8G481600, AALP_AA8G339300, AALP_AA2G186200, AALP_AA1G030100, AALP_AA8G326400, AALP_AA8G457100, AALP_AA6G234000,
AALP_AA1G022900, AALP_AA4G123400, AALP_AA2G192100, AALP_AA6G301200, AALP_AA8G076800, AALP_AA1G264100, AALP_AA4G182500, AALP_AA1G024000, AALP_AA8G434700, AALP_AA3G360000, AALP_AA4G192900, AALP_AA7G202000, AALP_AA8G512000, AALP_AA8G314800, AALP_AA1G032500, AALP_AA5G291700, AALP_AA2G159200, AALP_AA2G249300, AALP_AA1G269200, AALP_AAs57561U000200, AALP_AA4G229800, AALP_AA3G036900, AALP_AA3G140000, AALP_AA1G215300, AALP_AA1G173200,
AALP_AAs45999U000300, AALP_AA3G143600, AALP_AA3G171100, AALP_AA2G140900, AALP_AA4G242900, AALP_AA6G003500, AALP_AAs64104U000500, AALP_AA7G053900, AALP_AA4G121400, AALP_AA6G224000, AALP_AA8G339600, AALP_AA6G084200, AALP_AA8G274500, AALP_AA7G180700, AALP_AA8G059600, AALP_AA2G090700, AALP_AA3G025500, AALP_AA2G017800, AALP_AA5G291900, AALP_AAs42393U000600, AALP_AA7G084100, AALP_AA1G018900, PFK, AALP_AA5G167800, AALP_AA1G318700,
AALP_AA6G148300, AALP_AA8G043500, AALP_AA3G211400, AALP_AA7G022200, AALP_AA8G148700, AALP_AA7G012800, AALP_AA8G389600, AALP_AA8G371600, AALP_AA5G225800, AALP_AA7G027300, AALP_AA1G278200, AALP_AA8G076200, AALP_AA6G185800, AALP_AA7G042800, AALP_AA8G352500, AALP_AAs58904U000600, AALP_AA8G403600, AALP_AA6G292700, AALP_AA8G222000, AALP_AA8G445200, AALP_AA8G477900, AALP_AA1G204800, AALP_AA3G253700, AALP_AA5G217200, AALP_AA8G099400,
AALP_AA2G093100, AALP_AA3G146600, AALP_AA8G198600, AALP_AAs70636U001500, AALP_AA3G115600, AALP_AA8G026300, AALP_AA7G086700, AALP_AA5G268900, AALP_AA8G135000, AALP_AA8G093700, AALP_AA5G001400, AALP_AA3G348000, AALP_AA8G291100, AALP_AA3G205500, AALP_AA8G174300, AALP_AAs58717U000300, AALP_AA3G103600, AALP_AA5G151800, AALP_AA8G017800, AALP_AA2G079000, AALP_AA5G113000, AALP_AA2G257300, AALP_AA8G076300, AALP_AA3G000100, AALP_AA5G000100,
AALP_AA1G254200, AALP_AA3G308000, AALP_AA6G203100, AALP_AA3G262800, AALP_AA8G364800, AALP_AA6G172700, AALP_AA4G193000, AALP_AA4G103400, AALP_AA1G295600, AALP_AA8G019700, AALP_AA2G240100, AALP_AA7G263500, AALP_AA2G046200, AALP_AA8G010200, AALP_AA6G295500, AALP_AA3G223300, AALP_AA8G082400, AALP_AA8G335500, AALP_AA1G090800, AALP_AA1G136100, AALP_AA8G238700, AALP_AA2G128500, AALP_AA8G487600, AALP_AA5G265300, AALP_AA8G180800,
AALP_AA8G129400, AALP_AA6G210200, AALP_AA8G425300, AALP_AA8G460100, AALP_AA2G216400, AALP_AA3G207500, AALP_AA1G174600, AALP_AA6G207400, AALP_AA5G071700, AALP_AA8G369800, AALP_AA6G297400, AALP_AA4G128700, AALP_AA6G073100, AALP_AA7G260600, AALP_AA1G083900, AALP_AA8G503800, AALP_AA1G177300, AALP_AA7G200900, AALP_AA8G365300, AALP_AA8G086900, AALP_AA6G284300, AALP_AA7G168300, AALP_AA8G256900, AALP_AA4G233000, AALP_AA7G084400,
AALP_AAs65482U000100, AALP_AA1G256600, AALP_AA3G329800, AALP_AA5G090300, AALP_AA2G209900, AALP_AA7G103000, AALP_AA5G048800, AALP_AA4G137000, AALP_AA8G119600, AALP_AA1G158100, AALP_AA6G026400, AALP_AA5G201900, AALP_AA2G258300, AALP_AA8G040300, AALP_AA6G058500, AALP_AA6G274400, AALP_AA1G120400, AALP_AA8G360600, AALP_AA5G161000, AALP_AA1G225500, AALP_AAs61696U000200, AALP_AA1G014500, AALP_AA6G058000, AALP_AA2G115700, AALP_AA8G240900,
AALP_AA8G009600, AALP_AA6G101400, AALP_AA1G192600, AALP_AA7G056400, AALP_AA4G169200, AALP_AA6G148200, AALP_AA6G130300, AALP_AA4G147200, AALP_AA6G000600, AALP_AA6G094900, AALP_AA4G001700, AALP_AA3G327900, AALP_AA1G332300, AALP_AA6G136800, AALP_AA3G068400, AALP_AA6G016200, AALP_AA3G147100, AALP_AA5G224600, AALP_AA6G126100, AALP_AA4G263700, AALP_AA6G303600, AALP_AA3G009200, AALP_AA3G265200, AALP_AA8G074900, AALP_AA3G339600,
AALP_AA1G014100, AALP_AA1G341900, AALP_AA1G114400, AALP_AA4G273000, AALP_AA8G277600, AALP_AA4G243200, AALP_AA6G285100, AALP_AA2G036700, AALP_AA1G306500, MED4, AALP_AA4G142600, AALP_AA6G146800, AALP_AA3G083300, AALP_AA1G260000, AALP_AA8G501700, AALP_AA4G223300, AALP_AA3G045700, AALP_AA4G240900, AALP_AA4G244500, AALP_AA1G182600, AALP_AA5G292900, AALP_AA1G291500, AALP_AA6G211900, AALP_AA8G237000, AALP_AA7G049900,
AALP_AA8G089700, AALP_AA8G473700, AALP_AA3G076800, AALP_AA3G355200, AALP_AA6G204200, AALP_AA3G017000, AALP_AA7G247500, AALP_AA1G287700, AALP_AA8G135700, AALP_AA4G251500, AALP_AA1G045900, AALP_AA2G194200, AALP_AA5G150400, AALP_AA2G175600, AALP_AA8G443900, AALP_AAs43532U000100, AALP_AA7G148900, AALP_AA4G233100, AALP_AA8G463900, AALP_AA3G109600, AALP_AA8G367800, AALP_AA1G333000, AALP_AA3G034000, AALP_AA3G014500, AALP_AA3G192800,
AALP_AA3G360800, AALP_AA4G161700, AALP_AA3G357800, AALP_AA8G170600, AALP_AAs48252U000400, AALP_AA5G197600, AALP_AA8G494700, AALP_AA1G187000, AALP_AA5G225700, AALP_AA8G436000, AALP_AA2G182200, AALP_AA5G117400, AALP_AA8G316000, AALP_AA6G000300, AALP_AA3G211500, AALP_AA8G484700, AALP_AA1G300700, AALP_AA8G440200, AALP_AA2G194100, AALP_AA5G134300, AALP_AA8G513500, AALP_AA1G039800, AALP_AA2G224000, AALP_AA8G197800, AALP_AA4G229900,
AALP_AA4G001900, AALP_AA2G095900, AALP_AA3G014400, AALP_AA4G223000, AALP_AA5G201800, AALP_AA6G307100, AALP_AA8G224400, AALP_AA8G502100, AALP_AA8G236700, AALP_AA7G206700, AALP_AA3G295100, AALP_AA3G143200, AALP_AA8G261400, AALP_AA8G412000, AALP_AA3G143300, AALP_AA7G229100, AALP_AA2G256600, AALP_AA8G499200, AALP_AA1G015000, AALP_AA3G200300, AALP_AA8G375900, AALP_AAs71746U000200, AALP_AA5G152900, AALP_AAs74635U001200, AALP_AA2G061300,
AALP_AA8G261300, AALP_AA4G168700, AALP_AA3G226700, AALP_AA7G036300, AALP_AA5G167900, AALP_AA6G055900, AALP_AA1G053900, AALP_AA1G031300, AALP_AA5G080500, AALP_AA4G037800, AALP_AA2G236500, AALP_AA8G465200, AALP_AA6G049100, AALP_AA3G100000, AALP_AA5G173500, AALP_AA6G099800, AALP_AA6G326200, AALP_AA4G137400, AALP_AA3G079200, AALP_AA8G486000, AALP_AA3G135700, AALP_AA1G175600, AALP_AA6G144600, AALP_AAs55026U000500, AALP_AA6G255900,
AALP_AA1G196800, AALP_AA3G262900, AALP_AA6G291500, AALP_AA8G045500, AALP_AA1G168900, AALP_AA7G255200, AALP_AA5G282800, AALP_AA1G157400, AALP_AA4G192700, AALP_AA4G128000, AALP_AA1G202700, AALP_AA2G015700, AALP_AA6G101300, AALP_AA8G056800, AALP_AA6G048200, AALP_AA6G307400, AALP_AA3G351400, AALP_AA1G187500, AALP_AA5G000700, AALP_AA7G218000, AALP_AA4G243100, AALP_AA1G186200, AALP_AA5G081700, AALP_AA5G014300, AALP_AA3G230400,
AALP_AA8G499400, AALP_AA4G157600, AALP_AA1G238600, AALP_AA1G192900, AALP_AA5G114700, AALP_AA7G083900, AALP_AA5G000400, AALP_AA3G332200, AALP_AAs41313U000200, AALP_AA4G000200, AALP_AA6G192300, AALP_AA5G136900, AALP_AA8G507100, AALP_AA8G081300, AALP_AA8G052800, AALP_AA8G314700, AALP_AA3G182900, AALP_AA8G324700, AALP_AA5G242300, AALP_AA1G276600, AALP_AA1G121600, AALP_AA1G092200, AALP_AA3G293900, AALP_AA4G191800, AALP_AA8G094200,
AALP_AA5G276200, AALP_AA8G429000, AALP_AA1G015200, AALP_AA3G130600, AALP_AA8G131900, AALP_AA1G193400, AALP_AA1G134000, AALP_AA8G425000, AALP_AA7G015200, AALP_AA2G176800, AALP_AA4G076600, AALP_AA8G041900, AALP_AA1G125100, AALP_AA5G230600, AALP_AA3G036800, AALP_AA8G500800, AALP_AA1G286200, AALP_AA3G252200, AALP_AA1G204700, AALP_AA8G171500, AALP_AA6G119600, AALP_AA5G101600, AALP_AA2G043100, AALP_AA8G513700, AALP_AA1G069900,
AALP_AA6G017500, AALP_AA1G038500, AALP_AA3G076900, AALP_AA1G130400, AALP_AA4G038500, AALP_AA2G055100, AALP_AA3G127900, AALP_AA2G088400, AALP_AA8G088900, AALP_AA3G004600, AALP_AA4G112300, AALP_AA4G136200, AALP_AA8G440300, AALP_AA6G209900, AALP_AAs73797U000400, AALP_AA8G321100, AALP_AA3G184700, AALP_AA6G260800, AALP_AA1G323700, AALP_AAs74346U000200, AALP_AA5G262700, AALP_AA7G227800, AALP_AA5G146900, AALP_AA8G102400, AALP_AA7G266700,
AALP_AA8G114500, AALP_AA7G161000, AALP_AA2G178400, AALP_AA8G028900, AALP_AAs66747U000100, AALP_AA3G009500, AALP_AA6G004700, psbC, AALP_AA3G067200, AALP_AA8G422800, AALP_AA6G078300, AALP_AA8G225800, AALP_AA6G257100, AALP_AA4G055400, AALP_AA7G015900, AALP_AAs68488U001300, AALP_AA3G323300, AALP_AA8G231600, AALP_AA8G493300, AALP_AA3G103100, AALP_AA8G088200, AALP_AA4G242800, AALP_AA1G149600, AALP_AA7G086500, AALP_AA4G130300,
AALP_AA3G309000, AALP_AA8G039900, AALP_AA4G193500, AALP_AA3G201300, AALP_AA2G223900, AALP_AA2G168700, AALP_AA5G084400, AALP_AA8G374700, AALP_AA7G061300, AALP_AA5G072300, AALP_AA8G258600, AALP_AA8G339500, AALP_AA3G359000, AALP_AA5G255700, AALP_AAs42083U000100, AALP_AA3G010000, AALP_AA4G215700, AALP_AA8G499100, AALP_AA6G156000, AALP_AA3G263700, AALP_AA8G408900, AALP_AA6G318800, AALP_AA1G230400, AALP_AA1G136000, AALP_AA5G000200,
AALP_AA3G371800, AALP_AA4G078300, AALP_AA6G197500, AALP_AA8G113800, AALP_AA5G242400, AALP_AA4G095200, AALP_AA2G221900, AALP_AA6G202500, AALP_AA8G028200, AALP_AA8G127700, AALP_AA7G076900, AALP_AA3G280000, AALP_AA1G065800, AALP_AA6G259000, AALP_AA3G334900, AALP_AA8G493200, AALP_AA7G103100, AALP_AA8G005900, AALP_AA3G071200, AALP_AA8G307400, AALP_AA6G290300, AALP_AA7G265100, AALP_AA4G080700, AALP_AA8G178900, AALP_AA7G096400,
AALP_AA6G116300, AALP_AA4G145400, AALP_AA1G041900, AALP_AA3G213000, AALP_AA5G000600, AALP_AA8G252200, AALP_AA4G145500, AALP_AA8G107100, AALP_AA6G055100, AALP_AA3G360900, AALP_AA3G204700, AALP_AA3G222600, AALP_AA8G432300, AALP_AA6G058300, AALP_AAs67877U000100, AALP_AA3G356000, AALP_AA8G460700, AALP_AA6G020500, AALP_AA2G047700, AALP_AA2G076200, AALP_AA6G324400, AALP_AA7G161100, AALP_AA7G149600, AALP_AA8G000300, AALP_AA6G181200,
AALP_AA7G012900, AALP_AA1G046000, AALP_AA4G259200, AALP_AA5G188400, AALP_AA3G133300, AALP_AA2G216800, AALP_AA2G224400, AALP_AA7G185600, AALP_AA2G207800, AALP_AAs55560U000700, AALP_AA1G054000, AALP_AAs45999U000100

Regulon: AALP_AA8G285800 targets
